Galactose metabolism in Antrostomus carolinensis

Class: Carbohydrate metabolism. Proteins placed by automatic annotation (unreviewed entries).

Member: UDP-glucose--hexose-1-phosphate uridylyltransferase (EC 2.7.7.12). Genes: N321_05137 (A0A094KWB8)
  alpha-D-galactose 1-phosphate + UDP-alpha-D-glucose = alpha-D-glucose 1-phosphate + UDP-alpha-D-galactose [RHEA:13989]
Member: aldose 1-epimerase (EC 5.1.3.3). Genes: N321_04971 (A0A094KNM8)
  alpha-D-galactose = beta-D-galactose [RHEA:28675]
